L-threonine biosynthesis in Gimesia fumaroli

Class: Amino-acid biosynthesis. Proteins placed by automatic annotation (unreviewed entries).

Sub-pathway: L-threonine from L-aspartate
Step 1 of 5: aspartate kinase (EC 2.7.2.4). Genes: lysC (Enr17x_25710, A0A518IBV8)
  L-aspartate + ATP = 4-phospho-L-aspartate + ADP [RHEA:23776]
Step 2 of 5: aspartate-semialdehyde dehydrogenase (EC 1.2.1.11). Genes: asd (Enr17x_23820, A0A518IB78)
  L-aspartate 4-semialdehyde + phosphate + NADP(+) = 4-phospho-L-aspartate + NADPH + H(+) [RHEA:24284]
Step 3 of 5: homoserine dehydrogenase (EC 1.1.1.3). Genes: hom (Enr17x_05670, A0A518I661)
  L-homoserine + NADP(+) = L-aspartate 4-semialdehyde + NADPH + H(+) [RHEA:15761]
Step 5 of 5: threonine synthase (EC 4.2.3.1). Genes: thrC_3 (Enr17x_59840, A0A518ILC3)
  O-phospho-L-homoserine + H2O = L-threonine + phosphate [RHEA:10840]
